S-adenosyl-L-methionine biosynthesis in Levilactobacillus senmaizukei DSM 21775 = NBRC 103853

Class: Amino-acid biosynthesis. Proteins placed by automatic annotation (unreviewed entries).

Sub-pathway: S-adenosyl-L-methionine from L-methionine
Step 1 of 1: methionine adenosyltransferase (EC 2.5.1.6). Genes: metK (FD13_GL000281, A0A0R2DQ77)
  L-methionine + ATP + H2O = S-adenosyl-L-methionine + phosphate + diphosphate [RHEA:21080]
